Cholesterol biosynthesis II (via 24,25-dihydrolanosterol)

Organism: Ipomoea triloba
Source: Plant Reactome R-ITR-1119286; GO: obsolete cholesterol biosynthetic process via 24,25-dihydrolanosterol (GO:0033488)

Inferred computationally, by protein orthology, from the curated rice pathway; names of forms and residue numbers follow that pathway's proteins.

Parent pathway: Fatty acid and lipid metabolism

Steps, following the curated links (steps without a link are placed after those that make their inputs):

1. 4,4-dimethyl-5alpha-cholesta-8-en-3-beta-ol+O2+NAD(P)H->4alpha-hydroxymethyl-4beta-methyl-5alpha-cholesta-8-en-3beta-ol+H2O+NAD(P)+
Equation: 4,4-dimethyl-5alpha-cholesta-8-en-3-beta-ol + O2 + NAD(P)H => 4alpha-hydroxymethyl-4beta-methyl-5alpha-cholesta-8-en-3beta-ol + H2O + NAD(P)+
Takes place in: cytosol
Catalyst: Homologues of fatty acid hydroxylase (LOC_OS11G48020.1), C-4 methylsterol oxidase activity (EC 1.14.18.9)
Where:
  NAD(P)H = any of NADH, NADPH
  NAD(P)+ = any of NAD+, NADP+
  Homologues of fatty acid hydroxylase (LOC_OS11G48020.1) = any of LOC116017168, itb07g11160
Leads to: step 2

2. 4alpha-hydroxymethyl-4beta-methyl-5alpha-cholesta-8-en-3beta-ol+O2+NAD(P)H->4alpha-formyl-4beta-methyl-5alpha-cholesta-8-en-3beta-ol+H2O+NAD(P)+
Equation: 4alpha-hydroxymethyl-4beta-methyl-5alpha-cholesta-8-en-3beta-ol + O2 + NAD(P)H => 4alpha-formyl-4beta-methyl-5alpha-cholesta-8-en-3beta-ol + H2O + NAD(P)+
Takes place in: cytosol
Catalyst: Homologues of fatty acid hydroxylase (LOC_OS11G48020.1), C-4 methylsterol oxidase activity (EC 1.14.18.9)
Leads to: step 3

3. 4alpha-formyl-4beta-methyl-5alpha-cholesta-8-en-3beta-ol+O2+NAD(P)H->4alpha-carboxy-4beta-methyl-5alpha-cholesta-8-en-3beta-ol+H2O+NAD(P)+
Equation: 4alpha-formyl-4beta-methyl-5alpha-cholesta-8-en-3beta-ol + O2 + NAD(P)H => 4alpha-carboxy-4beta-methyl-5alpha-cholesta-8-en-3beta-ol + H2O + NAD(P)+
Takes place in: cytosol
Catalyst: Homologues of fatty acid hydroxylase (LOC_OS11G48020.1), C-4 methylsterol oxidase activity (EC 1.14.18.9)

4. 4alpha-methyl-cholesta-8-enol+O2+NAD(P)H->4alpha-hydroxymethyl-5alpha-cholesta-8-en-3beta-ol+H2O+NAD(P)+
Equation: 4alpha-methyl-cholesta-8-enol + O2 + NAD(P)H => 4alpha-hydroxymethyl-5alpha-cholesta-8-en-3beta-ol + H2O + NAD(P)+
Takes place in: cytosol
Catalyst: Homologues of fatty acid hydroxylase (LOC_OS11G48020.1), C-4 methylsterol oxidase activity (EC 1.14.18.9)
Leads to: step 5

5. 4alpha-hydroxymethyl-5alpha-cholesta-8-en-3beta-ol+O2+NAD(P)H->4alpha-formyl-5alpha-cholesta-8-en-3beta-ol+H2O+NAD(P)+
Equation: 4alpha-hydroxymethyl-5alpha-cholesta-8-en-3beta-ol + O2 + NAD(P)H => 4alpha-formyl-5alpha-cholesta-8-en-3beta-ol + H2O + NAD(P)+
Takes place in: cytosol
Catalyst: Homologues of fatty acid hydroxylase (LOC_OS11G48020.1), C-4 methylsterol oxidase activity (EC 1.14.18.9)
Leads to: step 6

6. 4alpha-formyl-5alpha-cholesta-8-en-3beta-ol+O2+NAD(P)H->4alpha-carboxy-5alpha-cholesta-8-en-3beta-ol+H2O+NAD(P)+
Equation: 4alpha-formyl-5alpha-cholesta-8-en-3beta-ol + O2 + NAD(P)H => 4alpha-carboxy-5alpha-cholesta-8-en-3beta-ol + H2O + NAD(P)+
Takes place in: cytosol
Catalyst: Homologues of fatty acid hydroxylase (LOC_OS11G48020.1), C-4 methylsterol oxidase activity (EC 1.14.18.9)

7. Farnesyl-diphosphate farnesyltransferase
Equation: FAPP => PPi + PSQPP
Takes place in: cytosol
Catalyst: Squalene synthase, obsolete farnesyl-diphosphate farnesyltransferase activity (EC 2.5.1.21)
Where:
  FAPP = 2-trans,6-trans-farnesyl diphosphate(3-)
  PSQPP = presqualene diphosphate
  Squalene synthase = any of Homologues of squalene synthetase (LOC_OS07G10130.1), Homologues of squalene synthetase (LOC_OS03G59040.1)
  Homologues of squalene synthetase (LOC_OS07G10130.1) = any of itb01g23340, LOC116032549, LOC116032372
  Homologues of squalene synthetase (LOC_OS03G59040.1) = any of itb01g23340, LOC116032549, itb10g25360, LOC116032372
Leads to: step 8

8. presqualene diphosphate+NAD(P)H->squalene+NAD(P)++diphosphate
Equation: PSQPP + NAD(P)H => SQNE + NAD(P)+ + PPi
Takes place in: cytosol
Catalyst: Squalene synthase, obsolete farnesyl-diphosphate farnesyltransferase activity (EC 2.5.1.21)
Where:
  SQNE = squalene

9. zymostenol->lathosterol
Equation: ZSOL => lathosterol
Takes place in: cytosol
Catalyst: LOC116024945, cholestenol delta-isomerase activity (EC 5.3.3.5)
Where:
  ZSOL = zymosterol
  lathosterol = 5alpha-cholest-7-en-3beta-ol

Genes (7): LOC116017168, LOC116024945, LOC116032372, LOC116032549, itb01g23340, itb07g11160, itb10g25360